# Protein homeostasis > proteolysis > serine-type peptidase activities > S8-class protease (subtilisin) families > protease (SBT6.2)

Organism: Oryza alta
Source: MapMan bin assignment (PLAZA 5.0)

Genes assigned to this bin (2):
- GWHGAZTO019946
- GWHGAZTO071608

Identifier: 19.4.2.1.7
Parent bin: Protein homeostasis > proteolysis > serine-type peptidase activities > S8-class protease (subtilisin) families
